MapMan bin: Solute transport > primary active transport > ABC superfamily > ABC1 family > subfamily ABCB transporter
Species: Elaeis guineensis
Database: MapMan bin assignment (PLAZA 5.0)
Identifier: 24.1.3.1.1
Parent bin: Solute transport > primary active transport > ABC superfamily > ABC1 family

Genes assigned to this bin (28):
- p5.00_sc00001_p0589
- p5.00_sc00002_p0374
- p5.00_sc00004_p0148
- p5.00_sc00007_p0131
- p5.00_sc00008_p0122
- p5.00_sc00017_p0238
- p5.00_sc00033_p0142
- p5.00_sc00035_p0032
- p5.00_sc00035_p0146
- p5.00_sc00040_p0002
- p5.00_sc00040_p0003
- p5.00_sc00040_p0005
- p5.00_sc00044_p0097
- p5.00_sc00049_p0035
- p5.00_sc00059_p0042
- p5.00_sc00062_p0004
- p5.00_sc00062_p0006
- p5.00_sc00069_p0136
- p5.00_sc00073_p0024
- p5.00_sc00095_p0013
- p5.00_sc00099_p0101
- p5.00_sc00117_p0012
- p5.00_sc00123_p0025
- p5.00_sc00134_p0016
- p5.00_sc00182_p0076
- p5.00_sc00221_p0004
- p5.00_sc00221_p0006
- p5.00_sc00696_p0004
